Organism: Arenimonas composti TR7-09 = DSM 18010. Proteins placed by automatic annotation (unreviewed entries).

Sub-pathway: menaquinol from 1,4-dihydroxy-2-naphthoate
Step 2 of 2: demethylmenaquinone methyltransferase (EC 2.1.1.163); 2-methoxy-6-polyprenyl-1,4-benzoquinol methylase (EC 2.1.1.201). Genes: ubiE (P873_08930, A0A091BDL6)
  a 2-demethylmenaquinol + S-adenosyl-L-methionine = a menaquinol + S-adenosyl-L-homocysteine + H(+) [RHEA:42640]
  a 2-methoxy-6-(all-trans-polyprenyl)benzene-1,4-diol + S-adenosyl-L-methionine = a 5-methoxy-2-methyl-3-(all-trans-polyprenyl)benzene-1,4-diol + S-adenosyl-L-homocysteine + H(+) [RHEA:28286]

Pathway: menaquinone biosynthesis (quinol/quinone metabolism) in Arenimonas composti TR7-09 = DSM 18010.
